# Lipid metabolism > lipid droplet-associated activities > associated factor (OBAP)

Organism: Trifolium pratense
Source: MapMan bin assignment (PLAZA 5.0)

Genes assigned to this bin (2):
- TPR.G18099
- TPR.G4533

Identifier: 5.9.7
Parent bin: Lipid metabolism > lipid droplet-associated activities
